Butanoate metabolism in Prevotella scopos JCM 17725 W2052
Subsystem of EMBL GEMs Prevotella scopos JCM 17725 W2052, a genome-scale metabolic model of Prevotella scopos JCM 17725 W2052. It holds 4 reactions and 3 genes.
The model file names no subsystems; reactions are grouped by the subsystem or pathway that their identifiers have in BiGG, VMH, KEGG or MetaCyc, so a group may be only a fragment of its pathway.

1. 4-hydroxybutanoyl-CoA dehydratase
   4-Hydroxybutanoyl-CoA → H2O + Vinylacetyl-CoA  (cytosol)

2. Butyrate kinase, EC 2.7.2.7
   ATP + Butyrate (n-C4:0) → ADP + Butanoyl phosphate  (cytosol)
   Genes: WP_025838621.1

3. Phosphate butyryltransferase, EC 2.3.1.19
   Butanoyl-CoA + Phosphate ⇌ CoA + Butanoyl phosphate  (cytosol)
   Genes: WP_025838620.1

4. HCO3 equilibration reaction, EC 4.2.1.1
   CO2 + H2O ⇌ H+ + Bicarbonate  (cytosol)
   Genes: WP_025836553.1 (can also be spontaneous)